Galactose metabolism in Collinsella aerofaciens ATCC 25986

Class: Carbohydrate metabolism. Proteins placed by automatic annotation (unreviewed entries).

Member: UDP-glucose--hexose-1-phosphate uridylyltransferase (EC 2.7.7.12). Genes: galT (GXM19_06305, A0A858B3C2)
  alpha-D-galactose 1-phosphate + UDP-alpha-D-glucose = alpha-D-glucose 1-phosphate + UDP-alpha-D-galactose [RHEA:13989]
Member: UDP-glucose 4-epimerase (EC 5.1.3.2). Genes: galE (GXM19_06965, A4EBX7)
  UDP-alpha-D-glucose = UDP-alpha-D-galactose [RHEA:22168]
